tRNA modification in Paraurantiacibacter namhicola JCM 16345

Genome GCF_001687545.1 (Alphaproteobacteria); 33 of 67 orthologous groups present.

- DusA, tRNA-dihydrouridine synthase (COG0042; EC 1.3.1.91): A6F65_RS08160 (WP_067787641.1, 338 aa)
  (1) 5,6-dihydrouridine(20) in tRNA + NADP(+) = uridine(20) in tRNA + NADPH + H(+). (2) 5,6-dihydrouridine(20) in tRNA + NAD(+) = uridine(20) in tRNA + NADH + H(+)
- MiaA, tRNA A37 N6-isopentenylltransferase MiaA (COG0324; EC 2.5.1.75): A6F65_RS07860 (WP_067787514.1, 319 aa)
  adenosine(37) in tRNA + dimethylallyl diphosphate = N(6)-dimethylallyladenosine(37) in tRNA + diphosphate
- MiaB, tRNA A37 methylthiotransferase MiaB (COG0621; EC 2.8.4.3): A6F65_RS06160 (WP_067786885.1, 451 aa), A6F65_RS09600 (WP_067788191.1, 398 aa), A6F65_RS12015 (WP_067789254.1, 460 aa)
  N(6)-dimethylallyladenosine(37) in tRNA + (sulfur carrier)-SH + AH2 + 2 S-adenosyl-L-methionine = 2-methylsulfanyl-N(6)-dimethylallyladenosine(37) in tRNA + (sulfur carrier)-H + 5'-deoxyadenosine + L-methionine + A + S-adenosyl-L-homocysteine + 2 H(+)
- TsaB, tRNA A37 threonylcarbamoyladenosine modification protein TsaB (COG1214): A6F65_RS06190 (WP_067786895.1, 208 aa)
- TsaC, tRNA A37 threonylcarbamoyladenosine synthetase subunit TsaC/SUA5/YrdC (COG0009; EC 2.7.7.87): A6F65_RS02030 (WP_067785373.1, 307 aa)
  L-threonine + hydrogencarbonate + ATP = L-threonylcarbamoyladenylate + diphosphate + H2O
- TsaD, tRNA A37 threonylcarbamoyltransferase TsaD (COG0533; EC 2.3.1.234): A6F65_RS05190 (WP_067786548.1, 344 aa)
  L-threonylcarbamoyladenylate + adenosine(37) in tRNA = N(6)-L-threonylcarbamoyladenosine(37) in tRNA + AMP + H(+)
- TsaE, tRNA A37 threonylcarbamoyladenosine biosynthesis protein TsaE (COG0802): A6F65_RS09280 (WP_083989406.1, 145 aa)
- TrmB, tRNA G46 N7-methylase TrmB (COG0220; EC 2.1.1.33): A6F65_RS01135 (WP_067784890.1, 233 aa)
  guanosine(46) in tRNA + S-adenosyl-L-methionine = N(7)-methylguanosine(46) in tRNA + S-adenosyl-L-homocysteine
- TrmD, tRNA G37 N-methylase TrmD (COG0336; EC 2.1.1.228): A6F65_RS07165 (WP_067787240.1, 279 aa)
  guanosine(37) in tRNA + S-adenosyl-L-methionine = N(1)-methylguanosine(37) in tRNA + S-adenosyl-L-homocysteine + H(+)
- MnmA, tRNA U34 2-thiouridine synthase MnmA/TrmU, contains the PP-loop ATPase domain (COG0482; EC 2.8.1.13): A6F65_RS01805 (WP_067785268.1, 383 aa)
  S-sulfanyl-L-cysteinyl-[protein] + uridine(34) in tRNA + AH2 + ATP = 2-thiouridine(34) in tRNA + L-cysteinyl-[protein] + A + AMP + diphosphate + H(+)
- MnmE, tRNA U34 5-carboxymethylaminomethyl modifying GTPase MnmE/TrmE (COG0486): A6F65_RS02085 (WP_067785409.1, 427 aa)
- MnmG, tRNA U34 5-carboxymethylaminomethyl modifying enzyme MnmG/GidA (COG0445): A6F65_RS02080 (WP_067785406.1, 619 aa)
- PcnB, tRNA nucleotidyltransferase/poly(A) polymerase (COG0617; EC 2.7.7.72): A6F65_RS05865 (WP_067786777.1, 395 aa)
  a tRNA precursor + 2 CTP + ATP = a tRNA with a 3' CCA end + 3 diphosphate
- QueA, S-adenosylmethionine:tRNA-ribosyltransferase-isomerase (queuine synthetase) (COG0809; EC 2.4.99.17): A6F65_RS07910 (WP_067787532.1, 346 aa)
  7-aminomethyl-7-carbaguanosine(34) in tRNA + S-adenosyl-L-methionine = epoxyqueuosine(34) in tRNA + adenine + L-methionine + 2 H(+)
- QueC, 7-cyano-7-deazaguanine synthase (queuosine biosynthesis) (COG0603; EC 6.3.4.20): A6F65_RS01380 (WP_067785028.1, 232 aa)
  7-carboxy-7-carbaguanine + NH4(+) + 2 ATP = 7-cyano-7-carbaguanine + 2 AMP + 2 diphosphate + 2 H(+)
- QueE, 7-carboxy-7-deazaguanine synthase NrdG/QueE (COG0602; EC:4.3.99.3): A6F65_RS11565 (WP_067789003.1, 248 aa)
  6-carboxy-5,6,7,8-tetrahydropterin + H(+) = 7-carboxy-7-carbaguanine + NH4(+)
- QueFC, NADPH-dependent 7-cyano-7-deazaguanine reductase QueF, C-terminal domain (COG0780; EC 1.7.1.13): A6F65_RS10980 (WP_067790578.1, 154 aa)
  7-aminomethyl-7-carbaguanine + 2 NADP(+) = 7-cyano-7-carbaguanine + 2 NADPH + 3 H(+)
- QueG, Epoxyqueuosine reductase QueG (queuosine biosynthesis) (COG1600; EC 1.17.99.6): A6F65_RS02695 (WP_205631897.1, 352 aa)
  epoxyqueuosine(34) in tRNA + AH2 = queuosine(34) in tRNA + A + H2O
- SpoU, tRNA G18 (ribose-2'-O)-methylase SpoU (COG0566; EC 2.1.1.34): A6F65_RS05730 (WP_205631905.1, 266 aa), A6F65_RS09725 (WP_067788234.1, 265 aa)
  guanosine(18) in tRNA + S-adenosyl-L-methionine = 2'-O-methylguanosine(18) in tRNA + S-adenosyl-L-homocysteine + H(+)
- TadA, tRNA(Arg) A34 adenosine deaminase TadA (COG0590; EC 3.5.4.33): A6F65_RS02415 (WP_083989160.1, 151 aa)
  adenosine(34) in tRNA + H2O + H(+) = inosine(34) in tRNA + NH4(+)
- RluF, tRNA(Tyr)-35 pseudouridylate synthase RluF (COG1187): A6F65_RS01145 (WP_067784896.1, 183 aa), A6F65_RS06980 (WP_083989305.1, 282 aa)
- Tgt, Queuine/archaeosine tRNA-ribosyltransferase (COG0343; EC 2.4.2.29): A6F65_RS07935 (WP_067787543.1, 378 aa)
  7-aminomethyl-7-carbaguanine + guanosine(34) in tRNA = 7-aminomethyl-7-carbaguanosine(34) in tRNA + guanine
- TilS, tRNA(Ile)-lysidine synthase TilS/MesJ or tRNA-C32 2-thiocytidine synthase TtcA (COG0037; EC 6.3.4.19;EC 2.8.1.-): A6F65_RS12070 (WP_083989528.1, 318 aa)
  cytidine(34) in tRNA(Ile2) + L-lysine + ATP = lysidine(34) in tRNA(Ile2) + AMP + diphosphate + H(+)
- Trm4, tRNA-C34 or C48 C5-methylase Trm4/Trm9 (COG0144; EC:2.1.1.229;EC 2.1.1.-): A6F65_RS03965 (WP_067786177.1, 415 aa), A6F65_RS07480 (WP_067787374.1, 393 aa)
  5-(carboxymethyl)uridine(34) in tRNA + S-adenosyl-L-methionine = 5-(2-methoxy-2-oxoethyl)uridine(34) in tRNA + S-adenosyl-L-homocysteine
- Trm7, tRNA-C32/G34 (ribose-2'-O)-methylase Trm7 (COG0293; EC 2.1.1.205): A6F65_RS12360 (WP_067789423.1, 221 aa)
  cytidine(32)/guanosine(34) in tRNA + 2 S-adenosyl-L-methionine = 2'-O-methylcytidine(32)/2'-O-methylguanosine(34) in tRNA + 2 S-adenosyl-L-homocysteine + 2 H(+)
- TrmA, tRNA/tmRNA/rRNA uracil-C5-methylase, TrmA/RlmC/RlmD family (COG2265; EC 2.1.1.35;EC 2.1.1.189;EC 2.1.1.190): A6F65_RS09105 (WP_067788011.1, 400 aa)
  uridine(54) in tRNA + S-adenosyl-L-methionine = 5-methyluridine(54) in tRNA + S-adenosyl-L-homocysteine + H(+); uridine(747) in 23S rRNA + S-adenosyl-L-methionine = 5-methyluridine(747) in 23S rRNA + S-adenosyl-L-homocysteine + H(+); uridine(1939) in 23S rRNA + S-adenosyl-L-methionine = 5-methyluridine(1939) in 23S rRNA + S-adenosyl-L-homocysteine + H(+)
- TrmFO, Folate-dependent tRNA-U54 methylase TrmFO/GidA (COG1206; EC 2.1.1.74): A6F65_RS08570 (WP_205631870.1, 455 aa)
  (1) uridine(54) in tRNA + (6R)-5,10-methylene-5,6,7,8-tetrahydrofolate + NADH + H(+) = 5-methyluridine(54) in tRNA + (6S)-5,6,7,8-tetrahydrofolate + NAD(+). (2) uridine(54) in tRNA + (6R)-5,10-methylene-5,6,7,8-tetrahydrofolate + NADPH + H(+) = 5-methyluridine(54) in tRNA + (6S)-5,6,7,8-tetrahydrofolate + NADP(+)
- TrmJ, tRNA-C32,U32 (ribose-2'-O)-methylase TrmJ or a related methyltransferase (COG0565; EC 2.1.1.200): A6F65_RS07965 (WP_067787556.1, 245 aa)
  (1) cytidine(32) in tRNA + S-adenosyl-L-methionine = 2'-O-methylcytidine(32) in tRNA + S-adenosyl-L-homocysteine + H(+). (2) uridine(32) in tRNA + S-adenosyl-L-methionine = 2'-O-methyluridine(32) in tRNA + S-adenosyl-L-homocysteine + H(+)
- CmoM, tRNA-U34 5-carboxymethoxyuridine methylase CmoM (COG2227; EC:2.1.1.-): A6F65_RS00825 (WP_067784741.1, 244 aa), A6F65_RS04080 (WP_067786213.1, 210 aa), A6F65_RS06835 (WP_067787119.1, 276 aa), A6F65_RS06870 (WP_067787131.1, 225 aa)
- TapT, tRNA-U47 aminocarboxypropyltransferase TapT (COG1187; EC:2.5.1.25): A6F65_RS01145 (WP_067784896.1, 183 aa), A6F65_RS06980 (WP_083989305.1, 282 aa)
  a uridine in tRNA + S-adenosyl-L-methionine = a 3-[(3S)-3-amino-3-carboxypropyl]uridine in tRNA + S-methyl-5'-thioadenosine + H(+)
- TrmL, tRNA(Leu) C34 or U34 (ribose-2'-O)-methylase TrmL, contains SPOUT domain (COG0219; EC 2.1.1.207): A6F65_RS11460 (WP_067788933.1, 151 aa)
  (1) cytidine(34) in tRNA + S-adenosyl-L-methionine = 2'-O-methylcytidine(34) in tRNA + S-adenosyl-L-homocysteine + H(+). (2) 5-carboxymethylaminomethyluridine(34) in tRNA(Leu) + S-adenosyl-L-methionine = 5-carboxymethylaminomethyl-2'-O-methyluridine(34) in tRNA(Leu) + S-adenosyl-L-homocysteine + H(+)
- TruA, tRNA-U38,U39,U40 pseudouridine synthase TruA (COG0101; EC 5.4.99.12): A6F65_RS05690 (WP_067786714.1, 247 aa)
  uridine(38/39/40) in tRNA = pseudouridine(38/39/40) in tRNA
- TruB, tRNA-U55 pseudouridine synthase TruB (COG0130; EC 5.4.99.25): A6F65_RS10730 (WP_237164817.1, 334 aa)
  uridine(55) in tRNA = pseudouridine(55) in tRNA
Not found in this genome: MiaE (COG4445), TcdA (COG1179), Bud32 (COG3642), Pcc1 (COG2892), Trm11 (COG1041), MnmC (COG4121), QueD (COG0720), CCA1 (COG1746), Cgi121 (COG1617), Gcd14 (COG2519), Pus10 (COG1258), SEN2 (COG1676), SelU (COG2603), Tan1 (COG1818), Thg1 (COG4021), TiaS (COG1571), TmcA (COG1444), TmcAL (COG1323), Trl1 (COG5324), Trm5 (COG2520), Dcm (COG0270), CmoB (COG0500), TrmK (COG2384), TrmN6 (COG4123), TrmO (COG1720), TrmR (COG4122), TrmY (COG1901), Trm1 (COG1867), Trm10 (COG2419), Trm14 (COG0116), TruD (COG0585), Tyw1 (COG0731), Tyw3 (COG1590),  (COG2117)
